Pathway: Propanoate metabolism - Nitrospirillum viridazoti
KEGG pathway nao00640
Organism: Nitrospirillum viridazoti (Prokaryotes > Bacteria > Alphaproteobacteria > Nitrospirillum)
The steps and any description are KEGG's general ones. This genome's genes are matched to them by orthology.
Class: Metabolism > Carbohydrate metabolism

Propanoyl-CoA metabolism, propanoyl-CoA => succinyl-CoA (module M00741, complete in this genome):
(1) Propanoyl-CoA => (S)-Methylmalonyl-CoA. ATP + Propanoyl-CoA + HCO3- <=> ADP + Orthophosphate + (S)-Methylmalonyl-CoA (R01859, EC 6.4.1.3). Catalysed by propionyl-CoA carboxylase alpha subunit: Y958_17720; propionyl-CoA carboxylase beta subunit: Y958_17725.
(2) (S)-Methylmalonyl-CoA <=> (R)-Methylmalonyl-CoA. (R)-Methylmalonyl-CoA <=> (S)-Methylmalonyl-CoA (R02765, EC 5.1.99.1). Catalysed by methylmalonyl-CoA/ethylmalonyl-CoA epimerase: mce (Y958_18945).
(3) (R)-Methylmalonyl-CoA <=> Succinyl-CoA (R00833, EC 5.4.99.2). Catalysed by methylmalonyl-CoA mutase: Y958_17715.

Further reactions:
Propanoyl-CoA <=> Propenoyl-CoA. Electron-transferring flavoprotein + Propanoyl-CoA <=> Reduced electron-transferring flavoprotein + Propenoyl-CoA (R04432, EC 1.3.8.1). Catalysed by butyryl-CoA dehydrogenase: Y958_19000.
Propenoyl-CoA <=> 3-Hydroxypropionyl-CoA. 3-Hydroxypropionyl-CoA <=> Propenoyl-CoA + H2O (R03045, EC 4.2.1.17). Catalysed by enoyl-CoA hydratase: Y958_25815; 3-hydroxyacyl-CoA dehydrogenase / enoyl-CoA hydratase / 3-hydroxybutyryl-CoA epimerase: Y958_18470.
3-Oxopropanoate => Acetyl-CoA. 3-Oxopropanoate + CoA + NAD+ <=> Acetyl-CoA + CO2 + NADH + H+ (R00705, EC 1.2.1.18, 1.2.1.27). Catalysed by malonate-semialdehyde dehydrogenase (acetylating) / methylmalonate-semialdehyde dehydrogenase: mmsA (Y958_24845), mmsA (Y958_29980).
3-Oxopropanoate => Acetyl-CoA. 3-Oxopropanoate + CoA + NADP+ <=> Acetyl-CoA + CO2 + NADPH + H+ (R00706, EC 1.2.1.18). Catalysed by malonate-semialdehyde dehydrogenase (acetylating) / methylmalonate-semialdehyde dehydrogenase: mmsA.
(Z)-But-2-ene-1,2,3-tricarboxylate <=> (2S,3R)-3-Hydroxybutane-1,2,3-tricarboxylate. (2S,3R)-3-Hydroxybutane-1,2,3-tricarboxylate <=> (Z)-But-2-ene-1,2,3-tricarboxylate + H2O (R04425, EC 4.2.1.99). Catalysed by aconitate hydratase A / 2-methylisocitrate dehydratase: acnA (Y958_01255).
(2S,3R)-3-Hydroxybutane-1,2,3-tricarboxylate <=> Succinate. (2S,3R)-3-Hydroxybutane-1,2,3-tricarboxylate <=> Pyruvate + Succinate (R00409, EC 4.1.3.30). Catalysed by isocitrate/methylisocitrate lyase: Y958_13785.
Propanoyl-CoA <=> Propionyladenylate. Propionyladenylate + CoA <=> AMP + Propanoyl-CoA (R00926, EC 6.2.1.1, 6.2.1.17). Catalysed by acetyl-CoA synthetase: acs (Y958_02065); propionyl-CoA synthetase: prpE (Y958_09745).
Propionyladenylate <=> Propanoate. ATP + Propanoate <=> Diphosphate + Propionyladenylate (R01354, EC 6.2.1.1, 6.2.1.17). Catalysed by acetyl-CoA synthetase: acs; propionyl-CoA synthetase: prpE.
Propanoate <=> Propanoyl-CoA. ATP + Propanoate + CoA <=> ADP + Orthophosphate + Propanoyl-CoA (R00920, EC 6.2.1.13). Catalysed by acetate---CoA ligase (ADP-forming): Y958_28950.
Propanoyl phosphate <=> Propanoyl-CoA. Propanoyl-CoA + Orthophosphate <=> Propanoyl phosphate + CoA (R00921, EC 2.3.1.8). Catalysed by phosphate acetyltransferase: Y958_15930.
Thiamin diphosphate + 2-Oxobutanoate => 2-(alpha-Hydroxypropyl)thiamine diphosphate. 2-Oxobutanoate + Thiamin diphosphate <=> 2-(alpha-Hydroxypropyl)thiamine diphosphate + CO2 (R10996, EC 1.2.4.4). Catalysed by 2-oxoisovalerate dehydrogenase E1 component subunit alpha: Y958_27320; 2-oxoisovalerate dehydrogenase E1 component subunit beta: Y958_27315.
2-(alpha-Hydroxypropyl)thiamine diphosphate + Enzyme N6-(lipoyl)lysine <=> Enzyme N6-(S-propyldihydrolipoyl)lysine + Thiamin diphosphate (R10997, EC 1.2.4.4). Catalysed by 2-oxoisovalerate dehydrogenase E1 component subunit alpha: Y958_27320; 2-oxoisovalerate dehydrogenase E1 component subunit beta: Y958_27315.
Enzyme N6-(S-propyldihydrolipoyl)lysine => Enzyme N6-(dihydrolipoyl)lysine + Propanoyl-CoA. Propanoyl-CoA + Enzyme N6-(dihydrolipoyl)lysine <=> CoA + Enzyme N6-(S-propyldihydrolipoyl)lysine (R10998, EC 2.3.1.168). Catalysed by 2-oxoisovalerate dehydrogenase E2 component (dihydrolipoyl transacylase): Y958_27310.
Enzyme N6-(dihydrolipoyl)lysine => Enzyme N6-(lipoyl)lysine. Enzyme N6-(dihydrolipoyl)lysine + NAD+ <=> Enzyme N6-(lipoyl)lysine + NADH + H+ (R07618, EC 1.8.1.4). Catalysed by dihydrolipoyl dehydrogenase: lpdA (Y958_07900), Y958_10805, lpdA (Y958_27305).
Propanoate <=> Propanoyl phosphate. ATP + Propanoate <=> ADP + Propanoyl phosphate (R01353, EC 2.7.2.1). Catalysed by acetate kinase: Y958_15925.
3-Oxopropanoate <=> beta-Alanine. L-Alanine + 3-Oxopropanoate <=> Pyruvate + beta-Alanine (R00907, EC 2.6.1.18). Catalysed by beta-alanine--pyruvate transaminase: Y958_16815.
beta-Alanine <=> 3-Oxopropanoate. beta-Alanine + 2-Oxoglutarate <=> 3-Oxopropanoate + L-Glutamate (R00908, EC 2.6.1.19). Catalysed by 4-aminobutyrate aminotransferase / (S)-3-amino-2-methylpropionate transaminase / 5-aminovalerate transaminase: gabT (Y958_14990).
Acetyl-CoA => Malonyl-CoA. ATP + Acetyl-CoA + HCO3- <=> ADP + Orthophosphate + Malonyl-CoA (R00742, EC 6.4.1.2). Catalysed by acetyl-CoA carboxylase, biotin carboxylase subunit: accC (Y958_14030); acetyl-CoA carboxylase carboxyl transferase subunit alpha: Y958_01165; acetyl-CoA carboxylase carboxyl transferase subunit beta: Y958_13420; acetyl-CoA carboxylase biotin carboxyl carrier protein: accB (Y958_14035).
Malonyl-CoA => Acetyl-CoA. Malonyl-CoA <=> Acetyl-CoA + CO2 (R00233, EC 4.1.1.9). Catalysed by malonyl-CoA decarboxylase: Y958_22925.
(S)-Methylmalonate semialdehyde => Propanoyl-CoA. (S)-Methylmalonate semialdehyde + CoA + NAD+ <=> Propanoyl-CoA + CO2 + NADH + H+ (R00935, EC 1.2.1.27). Catalysed by malonate-semialdehyde dehydrogenase (acetylating) / methylmalonate-semialdehyde dehydrogenase: mmsA.
Succinate <=> Succinyl-CoA. ATP + Succinate + CoA <=> ADP + Orthophosphate + Succinyl-CoA (R00405, EC 6.2.1.5). Catalysed by succinyl-CoA synthetase alpha subunit: Y958_10820; succinyl-CoA synthetase beta subunit: Y958_10825.
Glycerone phosphate => Methylglyoxal. Glycerone phosphate <=> Methylglyoxal + Orthophosphate (R01016, EC 4.2.3.3). Catalysed by methylglyoxal synthase: Y958_28170.

Modules complete in this genome:
Propanoyl-CoA metabolism, propanoyl-CoA => succinyl-CoA (M00741)
